EMBL GEMs Legionella moravica DSM 19234: TCA cycle
Organism: Legionella moravica DSM 19234
3 reactions and 2 genes.
The model file names no subsystems; reactions are grouped by the subsystem or pathway that their identifiers have in BiGG, VMH, KEGG or MetaCyc, so a group may be only a fragment of its pathway.

reaction | equation | compartment | EC | gene rule | PMID
PC: Pyruvate carboxylase | ATP + Bicarbonate + Pyruvate -> ADP + H+ + Oxaloacetate + Phosphate | cytosol | 6.4.1.1 | WP_028383310.1 | -
PDHcr: Pyruvate dehydrogenase (dihydrolipoamide dehydrogenase) reversible | Nicotinamide adenine dinucleotide + Dihydrolipoamide -> H+ + Nicotinamide adenine dinucleotide - reduced + Lipoamide | cytosol | 1.8.1.4 | - | -
AKGDa: Oxoglutarate dehydrogenase (lipoamide) | 2-Oxoglutarate + H+ + Lipoamide <-> CO2 + S Succinyldihydrolipoamide | cytosol | 1.2.4.2 | WP_028383291.1 | -

Genes: WP_028383291.1, WP_028383310.1